Organism: Vanilla planifolia
Source: MapMan bin assignment (PLAZA 5.0)

Genes assigned to this bin (1):
- HPP92_024623

MapMan bin: RNA biosynthesis > RNA polymerase II-dependent transcription > transcription co-activation > MEDIATOR complex > head module > component MED22
Identifier: 15.3.4.4.1.8
Parent bin: RNA biosynthesis > RNA polymerase II-dependent transcription > transcription co-activation > MEDIATOR complex > head module
